Cadherin signaling - Bipolaris oryzae
KEGG pathway bor04519
Organism: Bipolaris oryzae (Eukaryotes > Fungi > Ascomycetes > Dothideomycetes)
The steps and any description are KEGG's general ones. This genome's genes are matched to them by orthology.

Genes:
COCMIDRAFT_34373: hypothetical protein [K04393]
COCMIDRAFT_29921: hypothetical protein [K04392]
COCMIDRAFT_26813: hypothetical protein [K04513]
COCMIDRAFT_27915: hypothetical protein [K04513]
COCMIDRAFT_108168: hypothetical protein [K03083; EC 2.7.11.26]
COCMIDRAFT_86942: hypothetical protein [K06685]
COCMIDRAFT_10431: hypothetical protein [K07827]
COCMIDRAFT_87281: hypothetical protein [K07827]
COCMIDRAFT_9469: hypothetical protein [K07827]
COCMIDRAFT_79434: hypothetical protein [K04371; EC 2.7.11.24]
COCMIDRAFT_6036: hypothetical protein [K06630]
COCMIDRAFT_89213: hypothetical protein [K06630]
COCMIDRAFT_36697: hypothetical protein [K17260]
COCMIDRAFT_25553: hypothetical protein [K18584]
COCMIDRAFT_39929: hypothetical protein [K05757]
COCMIDRAFT_31776: hypothetical protein [K05758]
COCMIDRAFT_6510: hypothetical protein [K05756]
COCMIDRAFT_22122: hypothetical protein [K05755]
COCMIDRAFT_95810: hypothetical protein [K05754]
COCMIDRAFT_102463: hypothetical protein [K06269; EC 3.1.3.16]
COCMIDRAFT_106162: hypothetical protein [K06269; EC 3.1.3.16]
COCMIDRAFT_8065: hypothetical protein [K04441; EC 2.7.11.24]
COCMIDRAFT_86407: hypothetical protein [K10356]
COCMIDRAFT_21346: hypothetical protein [K05746]
